Organism: Homo sapiens
Evidence: text mining, prediction, high-throughput screens or automatic expansion of pathway diagrams; not curated as such by hand

Text-mined or predicted regulation:
1. GLI2 (Transcription activator GLI2) represses transcription of [this gene product] [TFactS, DoRothEA confidence D; PMID 14691458]
2. Transcription factors without a cited paper, each regulates transcription of [this gene product]: FOS, STAT1 [PAZAR, DoRothEA confidence D]

Target: AKAP4
Identifier: Q5JQC9
Protein name: A-kinase anchor protein 4